D-alanine biosynthesis in Alkalibacterium kapii

Class: Amino-acid biosynthesis. Proteins placed by automatic annotation (unreviewed entries).

Sub-pathway: D-alanine from L-alanine
Step 1 of 1: alanine racemase (EC 5.1.1.1). Genes: alr1 (AKA01nite_01510, A0A511AQR4)
  L-alanine = D-alanine [RHEA:20249]
